Protoheme biosynthesis in Arthrobacter glacialis

Class: Porphyrin-containing compound metabolism. Proteins placed by automatic annotation (unreviewed entries).

Member: coproporphyrin ferrochelatase (EC 4.99.1.9). Genes: cpfC (CVS27_16630, A0A2S3ZT86)
  Fe-coproporphyrin III + 2 H(+) = coproporphyrin III + Fe(2+) [RHEA:49572]
